Purine biosynthesis in Lichenicola cladoniae PAMC 26569

Genome GCF_013201075.1 (Alphaproteobacteria); 17 of 20 orthologous groups present.

- PurF, Glutamine phosphoribosylpyrophosphate amidotransferase (COG0034; EC 2.4.2.14): HN018_RS16130 (WP_171833524.1, 499 aa)
  5-phospho-beta-D-ribosylamine + L-glutamate + diphosphate = 5-phospho-alpha-D-ribose 1-diphosphate + L-glutamine + H2O
- PurD, Phosphoribosylamine-glycine ligase (COG0151; EC 6.3.4.13): HN018_RS17490 (WP_171832883.1, 437 aa)
  5-phospho-beta-D-ribosylamine + glycine + ATP = N(1)-(5-phospho-beta-D-ribosyl)glycinamide + ADP + phosphate + H(+)
- PurN, Folate-dependent phosphoribosylglycinamide formyltransferase (COG0299; EC 2.1.2.2): HN018_RS14365 (WP_171833406.1, 206 aa)
  N(1)-(5-phospho-beta-D-ribosyl)glycinamide + (6R)-10-formyltetrahydrofolate = N(2)-formyl-N(1)-(5-phospho-beta-D-ribosyl)glycinamide + (6S)-5,6,7,8-tetrahydrofolate + H(+)
- PurU, Formyltetrahydrofolate hydrolase (COG0788; EC 3.5.1.10): HN018_RS18515 (WP_171835141.1, 288 aa)
  (6R)-10-formyltetrahydrofolate + H2O = (6S)-5,6,7,8-tetrahydrofolate + formate + H(+)
- PurL1, Phosphoribosylformylglycinamidine (FGAM) synthase, synthetase domain (COG0046; EC 6.3.5.3): HN018_RS04705 (WP_171834426.1, 734 aa)
  N(2)-formyl-N(1)-(5-phospho-beta-D-ribosyl)glycinamide + L-glutamine + ATP + H2O = 2-formamido-N(1)-(5-O-phospho-beta-D-ribosyl)acetamidine + L-glutamate + ADP + phosphate + H(+)
- PurL2, Phosphoribosylformylglycinamidine (FGAM) synthase, glutamine amidotransferase domain (COG0047; EC 6.3.5.3): HN018_RS04700 (WP_171834425.1, 227 aa)
  N(2)-formyl-N(1)-(5-phospho-beta-D-ribosyl)glycinamide + L-glutamine + ATP + H2O = 2-formamido-N(1)-(5-O-phospho-beta-D-ribosyl)acetamidine + L-glutamate + ADP + phosphate + H(+)
- PurS, Phosphoribosylformylglycinamidine (FGAM) synthase, PurS subunit (COG1828; EC 6.3.5.3): HN018_RS04690 (WP_171834423.1, 80 aa)
  N(2)-formyl-N(1)-(5-phospho-beta-D-ribosyl)glycinamide + L-glutamine + ATP + H2O = 2-formamido-N(1)-(5-O-phospho-beta-D-ribosyl)acetamidine + L-glutamate + ADP + phosphate + H(+)
- PurM, Phosphoribosylaminoimidazole (AIR) synthetase (COG0150; EC 6.3.3.1): HN018_RS14360 (WP_171833407.1, 358 aa)
  2-formamido-N(1)-(5-O-phospho-beta-D-ribosyl)acetamidine + ATP = 5-amino-1-(5-phospho-beta-D-ribosyl)imidazole + ADP + phosphate + H(+)
- PurK, Phosphoribosylaminoimidazole carboxylase (NCAIR synthetase) (COG0026; EC 6.3.4.18): HN018_RS07150 (WP_171835012.1, 386 aa)
  5-amino-1-(5-phospho-beta-D-ribosyl)imidazole + hydrogencarbonate + ATP = 5-carboxyamino-1-(5-phospho-D-ribosyl)imidazole + ADP + phosphate + 2 H(+)
- PurE, Phosphoribosylcarboxyaminoimidazole (NCAIR) mutase (COG0041; EC 5.4.99.18): HN018_RS07155 (WP_171834839.1, 178 aa)
  5-carboxyamino-1-(5-phospho-D-ribosyl)imidazole + H(+) = 5-amino-1-(5-phospho-D-ribosyl)imidazole-4-carboxylate
- PurC, Phosphoribosylaminoimidazole-succinocarboxamide (SAICAR) synthase (COG0152; EC 6.3.2.6): HN018_RS04685 (WP_171834422.1, 254 aa)
  5-amino-1-(5-phospho-D-ribosyl)imidazole-4-carboxylate + L-aspartate + ATP = (2S)-2-[5-amino-1-(5-phospho-beta-D-ribosyl)imidazole-4-carboxamido]succinate + ADP + phosphate + 2 H(+)
- PurB, Adenylosuccinate lyase (COG0015; EC 4.3.2.2): HN018_RS04675 (WP_171834420.1, 450 aa)
  (1) N(6)-(1,2-dicarboxyethyl)-AMP = fumarate + AMP. (2) (2S)-2-[5-amino-1-(5-phospho-beta-D-ribosyl)imidazole-4-carboxamido]succinate = 5-amino-1-(5-phospho-beta-D-ribosyl)imidazole-4-carboxamide + fumarate
- PurH, Phosphoribosylaminoimidazolecarboxamide formyltransferase (AICAR transformylase) (COG0138; EC 2.1.2.3): HN018_RS21210 (WP_171836947.1, 524 aa)
  (6R)-10-formyltetrahydrofolate + 5-amino-1-(5-phospho-beta-D-ribosyl)imidazole-4-carboxamide = 5-formamido-1-(5-phospho-D-ribosyl)imidazole-4-carboxamide + (6S)-5,6,7,8-tetrahydrofolate
- PurA, Adenylosuccinate synthase (COG0104; EC 6.3.4.4): HN018_RS12775 (WP_171836318.1, 429 aa)
  IMP + L-aspartate + GTP = N(6)-(1,2-dicarboxyethyl)-AMP + GDP + phosphate + 2 H(+)
- GuaB, IMP dehydrogenase/GMP reductase (COG0516; EC 1.1.1.205): HN018_RS09545 (WP_171834066.1, 501 aa)
  IMP + NAD(+) + H2O = XMP + NADH + H(+)
- GuaA1, GMP synthase, glutamine amidotransferase domain (COG0518; EC 6.3.5.2): HN018_RS13350 (WP_171836616.1, 286 aa), HN018_RS18665 (WP_171835115.1, 523 aa)
  XMP + L-glutamine + ATP + H2O = GMP + L-glutamate + AMP + diphosphate + 2 H(+)
- GuaA2, GMP synthase, PP-ATPase domain/subunit (COG0519; EC 6.3.5.2): HN018_RS18665 (WP_171835115.1, 523 aa)
  XMP + L-glutamine + ATP + H2O = GMP + L-glutamate + AMP + diphosphate + 2 H(+)
Not found in this genome: PurT (COG0027), PurP (COG1759), PurO (COG3363)
